A KEGG organism pathway
Organism: Janthinobacterium rivuli (Prokaryotes > Bacteria > Betaproteobacteria > Janthinobacterium)
The steps and any description are KEGG's general ones. This genome's genes are matched to them by orthology.

Reaction sequence 1
(1) Nitrate <=> Nitrite. Nitrite + Acceptor + H2O <=> Nitrate + Reduced acceptor (R00798, EC 1.7.99.-). Catalysed by nitrate reductase / nitrite oxidoreductase, alpha subunit: P9875_14565; nitrate reductase / nitrite oxidoreductase, beta subunit: narH (P9875_14570); assimilatory nitrate reductase catalytic subunit: P9875_19990; nitrate reductase gamma subunit: narI (P9875_14580).
(2) Nitrite => Ammonia. Ammonia + 3 NAD+ + 2 H2O <=> Nitrite + 3 NADH + 3 H+ (R00787, EC 1.7.1.15, 1.7.1.4). Catalysed by nitrite reductase (NADH) large subunit: nirB (P9875_20005); nitrite reductase (NADH) small subunit: nirD (P9875_20000); nitrite reductase [NAD(P)H] small subunit: P9875_25485; nitrite reductase [NAD(P)H] large subunit: P9875_19995. Alternatively: Ammonia + 3 NADP+ + 2 H2O <=> Nitrite + 3 NADPH + 3 H+ (R00789, EC 1.7.1.4). Catalysed by nitrite reductase [NAD(P)H] small subunit: P9875_25485; nitrite reductase [NAD(P)H] large subunit: P9875_19995.

Reaction sequence 2
(1) Nitrate <=> Nitrite. Reaction R00798 (P9875_14565, narH, P9875_19990, narI), as in step 1 of reaction sequence 1.
(2) Nitrite => Nitric oxide. Nitric oxide + H2O + Ferricytochrome c <=> Nitrite + Ferrocytochrome c + H+ (R00783, EC 1.7.2.1). Catalysed by nitrite reductase (NO-forming): nirK (P9875_26360). Alternatively: Nitric oxide + H2O + Oxidized azurin <=> Nitrite + Reduced azurin + H+ (R00785, EC 1.7.2.1). Catalysed by nitrite reductase (NO-forming): nirK.
(3) Nitric oxide => Nitrous oxide. 2 Nitric oxide + 2 Ferrocytochrome c + 2 H+ <=> Nitrous oxide + 2 Ferricytochrome c + H2O (R00294, EC 1.7.2.5). Catalysed by nitric oxide reductase subunit B: P9875_26350.
(4) Nitrous oxide => Nitrogen. Nitrogen + 2 Ferricytochrome c + H2O <=> Nitrous oxide + 2 Ferrocytochrome c + 2 H+ (R02804, EC 1.7.2.4). Catalysed by nitrous-oxide reductase: nosZ (P9875_05810).

Further reactions
  Nitrate => Nitrite. Nitrate + Hydroquinone <=> Nitrite + Quinone + H2O (R09497, EC 1.7.5.1). Catalysed by nitrate reductase / nitrite oxidoreductase, alpha subunit: P9875_14565; nitrate reductase / nitrite oxidoreductase, beta subunit: narH; nitrate reductase gamma subunit: narI.
  Ammonia => L-Glutamine. ATP + L-Glutamate + Ammonia <=> ADP + Orthophosphate + L-Glutamine (R00253, EC 6.3.1.2). Catalysed by glutamine synthetase: P9875_27480.
  L-Glutamate <=> Ammonia. L-Glutamate + NAD+ + H2O <=> 2-Oxoglutarate + Ammonia + NADH + H+ (R00243, EC 1.4.1.2, 1.4.1.3). Catalysed by glutamate dehydrogenase (NAD(P)+): P9875_27680; glutamate dehydrogenase: P9875_28270.
  L-Glutamate <=> Ammonia. L-Glutamate + NADP+ + H2O <=> 2-Oxoglutarate + Ammonia + NADPH + H+ (R00248, EC 1.4.1.13, 1.4.1.3, 1.4.1.4). Catalysed by glutamate dehydrogenase (NAD(P)+): P9875_27680; glutamate dehydrogenase (NADP+): gdhA (P9875_04335); glutamate synthase (NADPH) large chain: P9875_00655; glutamate synthase (NADPH) small chain: P9875_00650.
  L-Glutamine => L-Glutamate. 2 L-Glutamate + NADP+ <=> L-Glutamine + 2-Oxoglutarate + NADPH + H+ (R00114, EC 1.4.1.13). Catalysed by glutamate synthase (NADPH) large chain: P9875_00655; glutamate synthase (NADPH) small chain: P9875_00650.
  CO2 => HCO3-. HCO3- + H+ <=> CO2 + H2O (R10092, EC 4.2.1.1). Catalysed by carbonic anhydrase: P9875_14555, P9875_15400, can (P9875_27550); carbonic anhydrase: P9875_25735; carbonic anhydrase: P9875_23180.
  2-Nitropropane => Nitrite. Ethylnitronate + Oxygen + Reduced FMN <=> Acetaldehyde + Nitrite + FMN + H2O (R00025, EC 1.13.12.16). Catalysed by nitronate monooxygenase: P9875_01875, P9875_09015, P9875_14290.

Other genes on the map
  P9875_14545: NarK/NasA family nitrate transporter [K02575]
  P9875_14550: NarK family nitrate/nitrite MFS transporter [K02575]
  P9875_20010: MFS transporter [K02575]
  P9875_13245: CmpA/NrtA family ABC transporter substrate-binding protein [K15576]

The pathway described above: Nitrogen metabolism - Janthinobacterium rivuli
KEGG pathway jri00910
Class: Metabolism > Energy metabolism

Modules complete in this genome
  Assimilatory nitrate reduction, nitrate => ammonia (M00531)
  Dissimilatory nitrate reduction, nitrate => ammonia (M00530)
